EMBL GEMs Sulfitobacter mediterraneus KCTC 32188: PHAs Metabolism
Organism: Sulfitobacter mediterraneus KCTC 32188
14 reactions and 2 genes.
The model file names no subsystems; reactions are grouped by the subsystem or pathway that their identifiers have in BiGG, VMH, KEGG or MetaCyc, so a group may be only a fragment of its pathway.

- CoA + C10:0-Medium-chain length Polyhydroxyalkanoate. → (R)-Hydroxydecanoyl-CoA + Medium-chain length Polyhydroxyalkanoate growing. in the cytosol. DPHAPC100, encoded by WP_025046820.1.
- (R)-Hydroxydecanoyl-CoA + Medium-chain length Polyhydroxyalkanoate growing. → CoA + C10:0-Medium-chain length Polyhydroxyalkanoate. in the cytosol. PHAPC100, encoded by WP_025047661.1.
- (R)-3-Hydroxydodecanoyl-CoA + Medium-chain length Polyhydroxyalkanoate growing. → CoA + C12:0-Medium-chain length Polyhydroxyalkanoate. in the cytosol. PHAPC120, encoded by WP_025047661.1.
- CoA + C12:0-Medium-chain length Polyhydroxyalkanoate. → (R)-3-Hydroxydodecanoyl-CoA + Medium-chain length Polyhydroxyalkanoate growing. in the cytosol. DPHAPC120, encoded by WP_025046820.1.
- (R)-Hydroxydodecanoyl-5-en-CoA + Medium-chain length Polyhydroxyalkanoate growing. → CoA + C12:1-Medium-chain length Polyhydroxyalkanoate. in the cytosol. PHAPC121, encoded by WP_025047661.1.
- CoA + C12:1-Medium-chain length Polyhydroxyalkanoate. → (R)-Hydroxydodecanoyl-5-en-CoA + Medium-chain length Polyhydroxyalkanoate growing. in the cytosol. DPHAPC121, encoded by WP_025046820.1.
- (R)-3-hydroxytetradecanoyl-coa + Medium-chain length Polyhydroxyalkanoate growing. → CoA + C14:0-Medium-chain length Polyhydroxyalkanoate. in the cytosol. PHAPC140, encoded by WP_025047661.1.
- CoA + C14:0-Medium-chain length Polyhydroxyalkanoate. → (R)-3-hydroxytetradecanoyl-coa + Medium-chain length Polyhydroxyalkanoate growing. in the cytosol. DPHAPC140, encoded by WP_025046820.1.
- (R)-3-hydroxy-cis-myristol-7-eoyl-CoA + Medium-chain length Polyhydroxyalkanoate growing. → CoA + C14:1-Medium-chain length Polyhydroxyalkanoate. in the cytosol. PHAPC141, encoded by WP_025047661.1.
- CoA + C14:1-Medium-chain length Polyhydroxyalkanoate. → (R)-3-hydroxy-cis-myristol-7-eoyl-CoA + Medium-chain length Polyhydroxyalkanoate growing. in the cytosol. DPHAPC141, encoded by WP_025046820.1.
- (R)-Hydroxyhexanoyl-CoA + Medium-chain length Polyhydroxyalkanoate growing. → CoA + C6:0-Medium-chain length Polyhydroxyalkanoate in the cytosol. PHAPC60, encoded by WP_025047661.1.
- CoA + C6:0-Medium-chain length Polyhydroxyalkanoate → (R)-Hydroxyhexanoyl-CoA + Medium-chain length Polyhydroxyalkanoate growing. in the cytosol. DPHAPC60, encoded by WP_025046820.1.
- (R)-Hydroxyoctanoyl-CoA + Medium-chain length Polyhydroxyalkanoate growing. → CoA + C8:0-Medium-chain length Polyhydroxyalkanoate. in the cytosol. PHAPC80, encoded by WP_025047661.1.
- CoA + C8:0-Medium-chain length Polyhydroxyalkanoate. → (R)-Hydroxyoctanoyl-CoA + Medium-chain length Polyhydroxyalkanoate growing. in the cytosol. DPHAPC80, encoded by WP_025046820.1.

Genes: WP_025046820.1, WP_025047661.1